XMP biosynthesis via de novo pathway in Gluconacetobacter tumulicola

Class: Purine metabolism. Proteins placed by automatic annotation (unreviewed entries).

Sub-pathway: XMP from IMP
Step 1 of 1: IMP dehydrogenase (EC 1.1.1.205). Genes: guaB (HLH29_08410, A0A7W4JDJ7)
  IMP + NAD(+) + H2O = XMP + NADH + H(+) [RHEA:11708]
